# Teichoic acid biosynthesis - Clostridium acetobutylicum EA 2018
KEGG pathway cay00552
Organism: Clostridium acetobutylicum EA 2018 (Prokaryotes > Bacteria > Clostridia > Clostridium)
Projected from a reference pathway through KEGG orthologs, so not all of it need apply to this organism.
Class: Metabolism > Glycan biosynthesis and metabolism

[Reactions]
- di-trans,poly-cis-Undecaprenyl diphosphate => di-trans,poly-cis-Undecaprenyl phosphate. di-trans,poly-cis-Undecaprenyl diphosphate + H2O <=> di-trans,poly-cis-Undecaprenyl phosphate + Orthophosphate (R05627, EC 3.6.1.27). Catalysed by undecaprenyl-diphosphatase: uppP (CEA_G0512), CEA_G0975; undecaprenyl-diphosphatase: CEA_G2410, CEA_G2550.
- UDP-N-acetyl-D-glucosamine + di-trans,poly-cis-Undecaprenyl phosphate => N-Acetyl-alpha-D-glucosaminyl-diphospho-ditrans,octacis-undecaprenol. UDP-N-acetyl-D-glucosamine + di-trans,poly-cis-Undecaprenyl phosphate <=> N-Acetyl-alpha-D-glucosaminyl-diphospho-ditrans,octacis-undecaprenol + UMP (R12859, EC 2.7.8.33). Catalysed by UDP-GlcNAc:undecaprenyl-phosphate/decaprenyl-phosphate GlcNAc-1-phosphate transferase: tagO (CEA_G2882).
- UDP-D-glucose + 1,2-Diacyl-sn-glycerol => beta-Glc-DAG. UDP-D-glucose + 1,2-Diacyl-sn-glycerol <=> UDP + beta-Glc-DAG (R12898, EC 2.4.1.315). Catalysed by processive 1,2-diacylglycerol beta-glucosyltransferase: CEA_G2904.
- UDP-D-glucose + beta-Glc-DAG => Glc2-DAG. UDP-D-glucose + beta-Glc-DAG <=> UDP + Glc2-DAG (R12899, EC 2.4.1.315). Catalysed by processive 1,2-diacylglycerol beta-glucosyltransferase: CEA_G2904.
- Phosphatidylglycerol + Glc2-DAG => GroP-Glc2DAG. Phosphatidylglycerol + Glc2-DAG <=> 1,2-Diacyl-sn-glycerol + GroP-Glc2DAG (R12900, EC 2.7.8.20). Catalysed by lipoteichoic acid synthase: CEA_G0900, CEA_G1450, CEA_G2445, CEA_G2810.
- Phosphatidylglycerol + GroP-Glc2DAG => Polyglycerolphosphate lipoteichoic acid. n Phosphatidylglycerol + GroP-Glc2DAG <=> n 1,2-Diacyl-sn-glycerol + Polyglycerolphosphate lipoteichoic acid (R12901). Catalysed by lipoteichoic acid synthase: CEA_G0900, CEA_G1450, CEA_G2445, CEA_G2810.
- UDP-D-glucose + 1,2-Diacyl-sn-glycerol => alpha-Glc-DAG. UDP-D-glucose + 1,2-Diacyl-sn-glycerol <=> UDP + alpha-Glc-DAG (R12902, EC 2.4.1.337). Catalysed by 1,2-diacylglycerol 3-alpha-glucosyltransferase: CEA_G2549, CEA_G3601.
- UDP-D-galactose + alpha-Glc-DAG => GalGlc-DAG. UDP-D-galactose + alpha-Glc-DAG <=> UDP + GalGlc-DAG (R12903, EC 2.4.1.-). Catalysed by 1,2-diacylglycerol-3-alpha-glucose alpha-1,2-galactosyltransferase: CEA_G3021.
- Phosphatidylglycerol + GroP-Gal-Glc-DAG => Polyglycerolphosphate lipoteichoic acid. n Phosphatidylglycerol + GroP-Gal-Glc-DAG <=> n 1,2-Diacyl-sn-glycerol + Polyglycerolphosphate lipoteichoic acid (R12813). Catalysed by lipoteichoic acid synthase: CEA_G0900, CEA_G1450, CEA_G2445, CEA_G2810.

[Other genes on the map]
- lytR (CEA_G1277): Membrane bound transcriptional regulator of LytR family [K01005; EC 2.7.8.-]
- CEA_G3052: Transcriptional regulator, LytR family [K01005; EC 2.7.8.-]
- CEA_G3069: Transcriptional regulator, LytR family [K01005; EC 2.7.8.-]
